Biotin metabolism - Paenibacillus barcinonensis
KEGG pathway pbac00780
Organism: Paenibacillus barcinonensis (Prokaryotes > Bacteria > Bacilli > Paenibacillus)
Genes are placed on KEGG's reference pathway by orthology. The organism may not use every step.
Class: Metabolism > Metabolism of cofactors and vitamins

Biotin (vitamin H or vitamin B7) is the essential cofactor of biotin-dependent carboxylases, such as pyruvate carboxylase and acetyl-CoA carboxylase. Mammals cannot synthesize biotin, while in bacteria, fungi, and plants it is synthesized from pimelate thioester through different pathways. In E. coli and many organisms, pimelate thioester is derived from malonyl-ACP. The pathway starts with the methylation to malonyl-ACP methyl ester, followed by the fatty acid chain elongation cycle to form pimeloyl-ACP methyl ester, which is then demethylated to form pimeloyl-ACP. Pimeloyl-ACP is converted to biotin through the final four steps in the biotin bicyclic ring assembly, which are conserved among biotin-producing organisms. In B. subtilis, biotin is derived from pimeloyl-ACP formed by oxidative cleavage of long-chain acyl-ACPs. Some bacteria synthesize biotin from pimeloyl-CoA derived from pimelate. Biotin is covalently attached to biotin-dependent carboxylase by biotin protein ligase, also known as holocarboxylase synthase in mammals, to form an active holocarboxylase. After degradation of the biotinylated carboxylase into biocytin, it is further degraded by biotinidase to release free biotin, which is recycled in holocarboxylase synthesis. Biotin is catabolized by beta-oxidation of the valeric acid side chain or oxidation of sulfur in the heterocyclic ring.

## Pimeloyl-ACP biosynthesis, BioC-BioH pathway, malonyl-ACP => pimeloyl-ACP (module M00572, partly present)
Step 1: Malonyl-[acyl-carrier protein] => Malonyl-[acp] methyl ester. Reaction R09543. No gene is listed for this step.
Step 2: Malonyl-[acp] methyl ester => 3-Ketoglutaryl-[acp] methyl ester. Malonyl-[acp] methyl ester + Malonyl-[acyl-carrier protein] <=> 3-Ketoglutaryl-[acp] methyl ester + CO2 + Acyl-carrier protein (R10115, EC 2.3.1.179). Catalysed by 3-oxoacyl-[acyl-carrier-protein] synthase II: fabF (HUB98_21610), fabF (HUB98_27800).
Step 3: 3-Ketoglutaryl-[acp] methyl ester => 3-Hydroxyglutaryl-[acp] methyl ester. 3-Ketoglutaryl-[acp] methyl ester + NADPH + H+ <=> 3-Hydroxyglutaryl-[acp] methyl ester + NADP+ (R10116, EC 1.1.1.100). Catalysed by 3-oxoacyl-[acyl-carrier protein] reductase: HUB98_02030, fabG (HUB98_27790), fabG (HUB98_28305), HUB98_02725, HUB98_10595, HUB98_11835, HUB98_14695, HUB98_16315.
Step 4: 3-Hydroxyglutaryl-[acp] methyl ester => Enoylglutaryl-[acp] methyl ester. 3-Hydroxyglutaryl-[acp] methyl ester <=> Enoylglutaryl-[acp] methyl ester + H2O (R10117, EC 4.2.1.59). Catalysed by 3-hydroxyacyl-[acyl-carrier-protein] dehydratase: fabZ (HUB98_14315).
Step 5: Enoylglutaryl-[acp] methyl ester => Glutaryl-[acp] methyl ester. Reaction R10118. No gene is listed for this step.
Step 6: Glutaryl-[acp] methyl ester => 3-Ketopimeloyl-[acp] methyl ester. Glutaryl-[acp] methyl ester + Malonyl-[acyl-carrier protein] <=> 3-Ketopimeloyl-[acp] methyl ester + CO2 + Acyl-carrier protein (R10119, EC 2.3.1.179). Catalysed by 3-oxoacyl-[acyl-carrier-protein] synthase II: fabF.
Step 7: 3-Ketopimeloyl-[acp] methyl ester => 3-Hydroxypimeloyl-[acp] methyl ester. 3-Ketopimeloyl-[acp] methyl ester + NADPH + H+ <=> 3-Hydroxypimeloyl-[acp] methyl ester + NADP+ (R10120, EC 1.1.1.100). Catalysed by 3-oxoacyl-[acyl-carrier protein] reductase: HUB98_02030, fabG, HUB98_02725, HUB98_10595, HUB98_11835, HUB98_14695, HUB98_16315.
Step 8: 3-Hydroxypimeloyl-[acp] methyl ester => Enoylpimeloyl-[acp] methyl ester. 3-Hydroxypimeloyl-[acp] methyl ester <=> Enoylpimeloyl-[acp] methyl ester + H2O (R10121, EC 4.2.1.59). Catalysed by 3-hydroxyacyl-[acyl-carrier-protein] dehydratase: fabZ.
Step 9: Enoylpimeloyl-[acp] methyl ester => Pimeloyl-[acyl-carrier protein] methyl ester. Reaction R10122. No gene is listed for this step.
Step 10: Pimeloyl-[acyl-carrier protein] methyl ester => Pimeloyl-[acyl-carrier protein]. Reaction R09725. No gene is listed for this step.

## Further reactions
  Biotin => Biotinyl-5'-AMP. ATP + Biotin <=> Diphosphate + Biotinyl-5'-AMP (R01074, EC 6.3.4.15). Catalysed by BirA family transcriptional regulator, biotin operon repressor / biotin---[acetyl-CoA-carboxylase] ligase: HUB98_04815.
  Biotinyl-5'-AMP => Holo-[carboxylase]. Biotinyl-5'-AMP + Apo-[carboxylase] <=> AMP + Holo-[carboxylase] (R05145, EC 6.3.4.15). Catalysed by BirA family transcriptional regulator, biotin operon repressor / biotin---[acetyl-CoA-carboxylase] ligase: HUB98_04815.
